Fatty acid degradation - Streptomyces pratensis
KEGG pathway sfa00071
Organism: Streptomyces pratensis (Prokaryotes > Bacteria > Actinomycetota > Streptomyces)
Projected from a reference pathway through KEGG orthologs, so not all of it need apply to this organism.
Class: Metabolism > Lipid metabolism

[beta-Oxidation (module M00087, complete in this genome)]
Step 1: Palmitoyl-CoA => trans-Hexadec-2-enoyl-CoA. Palmitoyl-CoA + FAD <=> trans-Hexadec-2-enoyl-CoA + FADH2 (R01279, EC 1.3.3.6, 1.3.8.7, 1.3.8.8). Catalysed by acyl-CoA oxidase: Sfla_5665, Sfla_5925; acyl-CoA dehydrogenase: Sfla_5138, Sfla_5821, Sfla_1375; long-chain-acyl-CoA dehydrogenase: Sfla_0680, Sfla_4120.
Step 2: trans-Hexadec-2-enoyl-CoA <=> (S)-3-Hydroxyhexadecanoyl-CoA. (S)-3-Hydroxyhexadecanoyl-CoA <=> trans-Hexadec-2-enoyl-CoA + H2O (R04738, EC 4.2.1.17). Catalysed by enoyl-CoA hydratase: Sfla_1880; 3-hydroxyacyl-CoA dehydrogenase / enoyl-CoA hydratase / 3-hydroxybutyryl-CoA epimerase: Sfla_0678.
Step 3: (S)-3-Hydroxyhexadecanoyl-CoA <=> 3-Oxopalmitoyl-CoA. (S)-3-Hydroxyhexadecanoyl-CoA + NAD+ <=> 3-Oxopalmitoyl-CoA + NADH + H+ (R04737, EC 1.1.1.35). Catalysed by 3-hydroxyacyl-CoA dehydrogenase / enoyl-CoA hydratase / 3-hydroxybutyryl-CoA epimerase: Sfla_0678.
Step 4: 3-Oxopalmitoyl-CoA <=> Tetradecanoyl-CoA + Acetyl-CoA. Tetradecanoyl-CoA + Acetyl-CoA <=> CoA + 3-Oxopalmitoyl-CoA (R03991, EC 2.3.1.16). Catalysed by acetyl-CoA acyltransferase: Sfla_1217.
Step 5: Tetradecanoyl-CoA => trans-Tetradec-2-enoyl-CoA. Tetradecanoyl-CoA + FAD <=> trans-Tetradec-2-enoyl-CoA + FADH2 (R03990, EC 1.3.3.6, 1.3.8.7, 1.3.8.8). Catalysed by acyl-CoA oxidase: Sfla_5665, Sfla_5925; acyl-CoA dehydrogenase: Sfla_5138, Sfla_5821, Sfla_1375; long-chain-acyl-CoA dehydrogenase: Sfla_0680, Sfla_4120.
Step 6: trans-Tetradec-2-enoyl-CoA <=> (S)-3-Hydroxytetradecanoyl-CoA. (S)-3-Hydroxytetradecanoyl-CoA <=> trans-Tetradec-2-enoyl-CoA + H2O (R04740, EC 4.2.1.17). Catalysed by enoyl-CoA hydratase: Sfla_1880; 3-hydroxyacyl-CoA dehydrogenase / enoyl-CoA hydratase / 3-hydroxybutyryl-CoA epimerase: Sfla_0678.
Step 7: (S)-3-Hydroxytetradecanoyl-CoA <=> 3-Oxotetradecanoyl-CoA. (S)-3-Hydroxytetradecanoyl-CoA + NAD+ <=> 3-Oxotetradecanoyl-CoA + NADH (R04739, EC 1.1.1.35). Catalysed by 3-hydroxyacyl-CoA dehydrogenase / enoyl-CoA hydratase / 3-hydroxybutyryl-CoA epimerase: Sfla_0678.
Step 8: 3-Oxotetradecanoyl-CoA <=> Lauroyl-CoA + Acetyl-CoA. Lauroyl-CoA + Acetyl-CoA <=> CoA + 3-Oxotetradecanoyl-CoA (R03858, EC 2.3.1.16). Catalysed by acetyl-CoA acyltransferase: Sfla_1217.
Step 9: Lauroyl-CoA => 2-trans-Dodecenoyl-CoA. Lauroyl-CoA + FAD <=> 2-trans-Dodecenoyl-CoA + FADH2 (R03857, EC 1.3.3.6, 1.3.8.7, 1.3.8.8). Catalysed by acyl-CoA oxidase: Sfla_5665, Sfla_5925; acyl-CoA dehydrogenase: Sfla_5138, Sfla_5821, Sfla_1375; long-chain-acyl-CoA dehydrogenase: Sfla_0680, Sfla_4120.
Step 10: 2-trans-Dodecenoyl-CoA <=> (S)-3-Hydroxydodecanoyl-CoA. (S)-3-Hydroxydodecanoyl-CoA <=> 2-trans-Dodecenoyl-CoA + H2O (R04170, EC 4.2.1.17). Catalysed by enoyl-CoA hydratase: Sfla_1880; 3-hydroxyacyl-CoA dehydrogenase / enoyl-CoA hydratase / 3-hydroxybutyryl-CoA epimerase: Sfla_0678.
Step 11: (S)-3-Hydroxydodecanoyl-CoA <=> 3-Oxododecanoyl-CoA. (S)-3-Hydroxydodecanoyl-CoA + NAD+ <=> 3-Oxododecanoyl-CoA + NADH + H+ (R04741, EC 1.1.1.35). Catalysed by 3-hydroxyacyl-CoA dehydrogenase / enoyl-CoA hydratase / 3-hydroxybutyryl-CoA epimerase: Sfla_0678.
Step 12: 3-Oxododecanoyl-CoA <=> Decanoyl-CoA + Acetyl-CoA. Decanoyl-CoA + Acetyl-CoA <=> CoA + 3-Oxododecanoyl-CoA (R04742, EC 2.3.1.16). Catalysed by acetyl-CoA acyltransferase: Sfla_1217.
Step 13: Decanoyl-CoA => trans-Dec-2-enoyl-CoA. Decanoyl-CoA + FAD <=> trans-Dec-2-enoyl-CoA + FADH2 (R04754, EC 1.3.3.6, 1.3.8.7, 1.3.8.8). Catalysed by acyl-CoA oxidase: Sfla_5665, Sfla_5925; acyl-CoA dehydrogenase: Sfla_5138, Sfla_5821, Sfla_1375; long-chain-acyl-CoA dehydrogenase: Sfla_0680, Sfla_4120.
Step 14: trans-Dec-2-enoyl-CoA <=> (S)-Hydroxydecanoyl-CoA. (S)-Hydroxydecanoyl-CoA <=> trans-Dec-2-enoyl-CoA + H2O (R04744, EC 4.2.1.17). Catalysed by enoyl-CoA hydratase: Sfla_1880; 3-hydroxyacyl-CoA dehydrogenase / enoyl-CoA hydratase / 3-hydroxybutyryl-CoA epimerase: Sfla_0678.
Step 15: (S)-Hydroxydecanoyl-CoA <=> 3-Oxodecanoyl-CoA. Reaction R04743. No gene is listed for this step.
Step 16: 3-Oxodecanoyl-CoA <=> Octanoyl-CoA + Acetyl-CoA. Octanoyl-CoA + Acetyl-CoA <=> CoA + 3-Oxodecanoyl-CoA (R03778, EC 2.3.1.16). Catalysed by acetyl-CoA acyltransferase: Sfla_1217.
Step 17: Octanoyl-CoA => trans-Oct-2-enoyl-CoA. Octanoyl-CoA + FAD <=> trans-Oct-2-enoyl-CoA + FADH2 (R03777, EC 1.3.3.6, 1.3.8.7, 1.3.8.8). Catalysed by acyl-CoA oxidase: Sfla_5665, Sfla_5925; acyl-CoA dehydrogenase: Sfla_5138, Sfla_5821, Sfla_1375; long-chain-acyl-CoA dehydrogenase: Sfla_0680, Sfla_4120.
Step 18: trans-Oct-2-enoyl-CoA <=> (S)-3-Hydroxyoctanoyl-CoA. (S)-3-Hydroxyoctanoyl-CoA <=> trans-Oct-2-enoyl-CoA + H2O (R04746, EC 4.2.1.17). Catalysed by enoyl-CoA hydratase: Sfla_1880; 3-hydroxyacyl-CoA dehydrogenase / enoyl-CoA hydratase / 3-hydroxybutyryl-CoA epimerase: Sfla_0678.
Step 19: (S)-3-Hydroxyoctanoyl-CoA <=> 3-Oxooctanoyl-CoA. (S)-3-Hydroxyoctanoyl-CoA + NAD+ <=> 3-Oxooctanoyl-CoA + NADH + H+ (R04745, EC 1.1.1.35). Catalysed by 3-hydroxyacyl-CoA dehydrogenase / enoyl-CoA hydratase / 3-hydroxybutyryl-CoA epimerase: Sfla_0678.
Step 20: 3-Oxooctanoyl-CoA <=> Hexanoyl-CoA + Acetyl-CoA. Hexanoyl-CoA + Acetyl-CoA <=> CoA + 3-Oxooctanoyl-CoA (R04747, EC 2.3.1.16). Catalysed by acetyl-CoA acyltransferase: Sfla_1217.
Step 21: Hexanoyl-CoA => trans-Hex-2-enoyl-CoA. Hexanoyl-CoA + FAD <=> trans-Hex-2-enoyl-CoA + FADH2 (R04751, EC 1.3.3.6, 1.3.8.7, 1.3.8.8). Catalysed by acyl-CoA oxidase: Sfla_5665, Sfla_5925; acyl-CoA dehydrogenase: Sfla_5138, Sfla_5821, Sfla_1375; long-chain-acyl-CoA dehydrogenase: Sfla_0680, Sfla_4120.
Step 22: trans-Hex-2-enoyl-CoA <=> (S)-Hydroxyhexanoyl-CoA. (S)-Hydroxyhexanoyl-CoA <=> trans-Hex-2-enoyl-CoA + H2O (R04749, EC 4.2.1.17). Catalysed by enoyl-CoA hydratase: Sfla_1880; 3-hydroxyacyl-CoA dehydrogenase / enoyl-CoA hydratase / 3-hydroxybutyryl-CoA epimerase: Sfla_0678.
Step 23: (S)-Hydroxyhexanoyl-CoA <=> 3-Oxohexanoyl-CoA. (S)-Hydroxyhexanoyl-CoA + NAD+ <=> 3-Oxohexanoyl-CoA + NADH + H+ (R04748, EC 1.1.1.35). Catalysed by 3-hydroxyacyl-CoA dehydrogenase / enoyl-CoA hydratase / 3-hydroxybutyryl-CoA epimerase: Sfla_0678.
Step 24: 3-Oxohexanoyl-CoA <=> Butanoyl-CoA + Acetyl-CoA. Acetyl-CoA + Butanoyl-CoA <=> CoA + 3-Oxohexanoyl-CoA (R01177, EC 2.3.1.16, 2.3.1.9). Catalysed by acetyl-CoA C-acetyltransferase: Sfla_1930, Sfla_3823, Sfla_3617, Sfla_1129, Sfla_0679; acetyl-CoA acyltransferase: Sfla_1217.
Step 25: Butanoyl-CoA => Crotonoyl-CoA. Butanoyl-CoA + FAD <=> FADH2 + Crotonoyl-CoA (R01175, EC 1.3.3.6, 1.3.8.7). Catalysed by acyl-CoA oxidase: Sfla_5665, Sfla_5925; acyl-CoA dehydrogenase: Sfla_5138, Sfla_5821, Sfla_1375.
Step 26: Crotonoyl-CoA <=> (S)-3-Hydroxybutanoyl-CoA. (S)-3-Hydroxybutanoyl-CoA <=> Crotonoyl-CoA + H2O (R03026, EC 4.2.1.17). Catalysed by enoyl-CoA hydratase: Sfla_1880; 3-hydroxyacyl-CoA dehydrogenase / enoyl-CoA hydratase / 3-hydroxybutyryl-CoA epimerase: Sfla_0678.
Step 27: (S)-3-Hydroxybutanoyl-CoA <=> Acetoacetyl-CoA. (S)-3-Hydroxybutanoyl-CoA + NAD+ <=> Acetoacetyl-CoA + NADH + H+ (R01975, EC 1.1.1.35). Catalysed by 3-hydroxyacyl-CoA dehydrogenase / enoyl-CoA hydratase / 3-hydroxybutyryl-CoA epimerase: Sfla_0678.
Step 28: Acetoacetyl-CoA <=> Acetyl-CoA. 2 Acetyl-CoA <=> CoA + Acetoacetyl-CoA (R00238, EC 2.3.1.16, 2.3.1.9). Catalysed by acetyl-CoA C-acetyltransferase: Sfla_1930, Sfla_3823, Sfla_3617, Sfla_1129, Sfla_0679; acetyl-CoA acyltransferase: Sfla_1217.

[Further reactions]
Hexadecanoic acid <=> Palmitoyl-CoA. ATP + Hexadecanoic acid + CoA <=> AMP + Palmitoyl-CoA + Diphosphate (R01280, EC 6.2.1.3). Catalysed by long-chain-fatty-acid---CoA ligase: Sfla_4326, Sfla_5326, Sfla_4687, Sfla_0858, Sfla_3618, Sfla_5135.
(S)-3-Hydroxybutanoyl-CoA <=> (R)-3-Hydroxybutanoyl-CoA (R03276, EC 5.1.2.3). Catalysed by 3-hydroxyacyl-CoA dehydrogenase / enoyl-CoA hydratase / 3-hydroxybutyryl-CoA epimerase: Sfla_0678.
Glutaryl-CoA => Crotonoyl-CoA. Glutaryl-CoA + FAD <=> FADH2 + Crotonoyl-CoA + CO2 (R02487, EC 1.3.8.6). Catalysed by glutaryl-CoA dehydrogenase: Sfla_5072.
Primary alcohol <=> Aldehyde. Primary alcohol + NAD+ <=> Aldehyde + NADH + H+ (R00623, EC 1.1.1.1). Catalysed by S-(hydroxymethyl)glutathione dehydrogenase / alcohol dehydrogenase: Sfla_0751, Sfla_5122; alcohol dehydrogenase, propanol-preferring: Sfla_0508.
Aldehyde <=> Fatty acid. Aldehyde + NAD+ + H2O <=> Fatty acid + NADH + H+ (R00631, EC 1.2.1.3). Catalysed by aldehyde dehydrogenase (NAD+): Sfla_2345, Sfla_3599, Sfla_5121, Sfla_5401, Sfla_3450.
Oxidized rubredoxin => Reduced rubredoxin. 2 Reduced rubredoxin + NAD+ + H+ <=> 2 Oxidized rubredoxin + NADH (R02000, EC 1.18.1.3). Catalysed by 3-phenylpropionate/trans-cinnamate dioxygenase ferredoxin reductase component: Sfla_4711, Sfla_4382.

[Modules complete in this genome]
beta-Oxidation, acyl-CoA synthesis (M00086)
beta-Oxidation (M00087)
